Xylene degradation in Burkholderia glumae (strain BGR1)
Subsystem of Path2Models BMID000000141058, a genome-scale metabolic model of Burkholderia glumae (strain BGR1). It holds 10 reactions and 21 genes.
The model assigns no subsystems; reactions are grouped by the KEGG pathway of their KEGG reaction, so a group may be only a fragment of its pathway. Arrows are two-way because the pipeline did not curate directions.

1. acetaldehyde:NAD+ oxidoreductase (CoA-acetylating), EC 1.2.1.10
   H(+) + NADH(2-) + acetyl-CoA(4-) <=> CoA + acetaldehyde + NAD(+)  (intracellular)
   Genes: bglu_2g02760 or MetaCyc_GJI5_5851_MONOMER or MetaCyc_GJI5_3570_MONOMER or MetaCyc_GJI5_3575_MONOMER or MetaCyc_GJI5_3768_MONOMER or MetaCyc_GJI5_3868_MONOMER or MetaCyc_GJI5_4546_MONOMER or MetaCyc_GJI5_4552_MONOMER or MetaCyc_GJI5_5202_MONOMER or MetaCyc_GJI5_5329_MONOMER or MetaCyc_GJI5_5378_MONOMER or MetaCyc_GJI5_95_MONOMER or MetaCyc_GJI5_2556_MONOMER or MetaCyc_GJI5_2836_MONOMER

2. 4-hydroxy-2-oxopentanoate pyruvate-lyase (acetaldehyde-forming), EC 4.1.3.39
   pyruvate + acetaldehyde <=> 4-hydroxy-2-oxopentanoate  (intracellular)
   Genes: bglu_2g02770 or bglu_2g05720

3. R05247, EC 1.13.11.-, 1.14.12.-
   H(+) + NADH(2-) + dioxygen + p-cumate <=> cis-5,6-dihydroxy-4-isopropylcyclohexa-1,3-dienecarboxylate + NAD(+)  (intracellular)
   Genes: bglu_2g18570 or bglu_2g20100

4. R05664, EC 1.2.1.28, 1.2.1.7
   H2O + m-tolualdehyde + NADP(+) <=> H(+) + H(+) + m-toluate + NADPH  (intracellular)
   Genes: bglu_2g06570

5. R05663, EC 1.2.1.28, 1.2.1.7
   H2O + NADP(+) + o-tolualdehyde <=> H(+) + H(+) + NADPH + o-toluate  (intracellular)
   Genes: bglu_2g06570

6. p-Methylbenzaldehyde:NADP+ oxidoreductase, EC 1.2.1.28, 1.2.1.7
   H2O + p-tolualdehyde + NADP(+) <=> H(+) + H(+) + p-toluate + NADPH  (intracellular)
   Genes: bglu_2g06570

7. R05298, EC 4.1.3.-, 4.1.3.39
   pyruvate + propanal <=> 4-hydroxy-2-oxohexanoate  (intracellular)
   Genes: bglu_2g02770 or bglu_2g05720 or MetaCyc_GJI5_3769_MONOMER

8. R05297, EC 4.2.1.132, 4.2.1.80
   2-Hydroxy-cis-hex-2,4-dienoate + H2O <=> 4-hydroxy-2-oxohexanoate  (intracellular)

9. 4-Methylcatechol:oxygen 2,3-oxidoreductase(decyclizing), EC 1.13.11.2
   H(+) + 2-Hydroxy-5-methyl-cis,cis-muconic semialdehyde <=> dioxygen + 4-methylcatechol  (intracellular)
   Genes: MetaCyc_GJI5_4688_MONOMER

10. 3-Methylcatechol:oxygen 2,3-oxidoreductase(decyclizing), EC 1.13.11.-, 1.13.11.2
   H(+) + 2-Hydroxy-6-keto-2,4-heptadienoate <=> 3-methylcatechol + dioxygen  (intracellular)
   Genes: MetaCyc_GJI5_4688_MONOMER

Genes: bglu_2g02770, bglu_2g05720, bglu_2g02760, MetaCyc_GJI5_5851_MONOMER, MetaCyc_GJI5_3570_MONOMER, MetaCyc_GJI5_3575_MONOMER, MetaCyc_GJI5_3768_MONOMER, MetaCyc_GJI5_3868_MONOMER, MetaCyc_GJI5_4546_MONOMER, MetaCyc_GJI5_4552_MONOMER, MetaCyc_GJI5_5202_MONOMER, MetaCyc_GJI5_5329_MONOMER, MetaCyc_GJI5_5378_MONOMER, MetaCyc_GJI5_95_MONOMER, MetaCyc_GJI5_2556_MONOMER, MetaCyc_GJI5_2836_MONOMER, bglu_2g06570, bglu_2g18570, bglu_2g20100, MetaCyc_GJI5_3769_MONOMER, MetaCyc_GJI5_4688_MONOMER